A KEGG organism pathway
Organism: Vibrio ziniensis (Prokaryotes > Bacteria > other Gammaproteobacteria > Vibrio)
The steps and any description are KEGG's general ones. This genome's genes are matched to them by orthology.
Only part of this genome's gene assignments is listed here.

Reactions
  Palmitoyl-CoA => Hexadecanoic acid. Palmitoyl-CoA + H2O <=> CoA + Hexadecanoic acid (R01274, EC 3.1.2.2, 3.1.2.20, 3.1.2.-). Catalysed by acyl-CoA thioesterase I: tesA (G5S32_19420); acyl-CoA thioesterase II: tesB (G5S32_09640); acyl-CoA thioesterase: yciA (G5S32_05655).

This pathway is Biosynthesis of unsaturated fatty acids - Vibrio ziniensis.
KEGG pathway vzi01040
Class: Metabolism > Lipid metabolism
